Chromatin organisation > post-translational histone modification > histone lysine methylation > AOD group histone demethylase activities > lysine-specific demethylase (LDL/KDM1)
Cenchrus purpureus, MapMan bin assignment (PLAZA 5.0)

Identifier: 12.3.3.7.1
Parent bin: Chromatin organisation > post-translational histone modification > histone lysine methylation > AOD group histone demethylase activities

Genes assigned to this bin (6):
- GWHGAORA060794
- GWHGAORA035741
- GWHGAORA062630
- GWHGAORA021850
- GWHGAORA013204
- GWHGAORA025322
